MapMan bin: Protein biosynthesis > organelle machinery > plastidial ribosome > large ribosomal subunit proteome > component psRPL3
Species: Solanum tuberosum
Database: MapMan bin assignment (PLAZA 5.0)
Identifier: 17.7.2.1.3
Parent bin: Protein biosynthesis > organelle machinery > plastidial ribosome > large ribosomal subunit proteome

Genes assigned to this bin (1):
- LOC102592271 (50S ribosomal protein L3, chloroplastic)
